Organism: Burkholderia mallei ATCC 23344. Proteins placed by automatic annotation (unreviewed entries).

Sub-pathway: chorismate from D-erythrose 4-phosphate and phosphoenolpyruvate
Step 1 of 7: 3-deoxy-7-phosphoheptulonate synthase (EC 2.5.1.54). Genes: BMAA0987 (A0A0H2WBN4), BMA2339 (A0A0H2WKV0)
  D-erythrose 4-phosphate + phosphoenolpyruvate + H2O = 7-phospho-2-dehydro-3-deoxy-D-arabino-heptonate + phosphate [RHEA:14717]
Step 3 of 7: 3-dehydroquinate dehydratase (EC 4.2.1.10). Genes: aroQ-2 (BMAA0849, A0A0H2WEN2), aroQ-1 (BMA2500, A0A0H2WKQ7)
  3-dehydroquinate = 3-dehydroshikimate + H2O [RHEA:21096]
Step 4 of 7: shikimate dehydrogenase (NADP(+)) (EC 1.1.1.25). Genes: aroE (BMAA0850, A0A0H2WD96), aroE (BMA2494, A0A0H2WKS1)
  shikimate + NADP(+) = 3-dehydroshikimate + NADPH + H(+) [RHEA:17737]
Step 6 of 7: 3-phosphoshikimate 1-carboxyvinyltransferase (EC 2.5.1.19). Genes: aroA (BMA0235, A0A0H2WHM5), aroA (BMA0430, A0A0H2WIT0)
  3-phosphoshikimate + phosphoenolpyruvate = 5-O-(1-carboxyvinyl)-3-phosphoshikimate + phosphate [RHEA:21256]

Pathway: chorismate biosynthesis (metabolic intermediate biosynthesis) in Burkholderia mallei ATCC 23344.
